# Lipid metabolism > fatty acid biosynthesis > plastidial fatty acid synthase (ptFAS) system > hydroxyacyl-ACP dehydratase (ptHD)

Organism: Cenchrus purpureus
Source: MapMan bin assignment (PLAZA 5.0)

Genes assigned to this bin (2):
- GWHGAORA003110
- GWHGAORA038057

Identifier: 5.1.4.3
Parent bin: Lipid metabolism > fatty acid biosynthesis > plastidial fatty acid synthase (ptFAS) system
